Organism: Yersinia ruckeri. Proteins placed by automatic annotation (unreviewed entries).

Sub-pathway: (R)-lactate from methylglyoxal
Step 1 of 2: lactoylglutathione lyase (EC 4.4.1.5). Genes: gloA1 (NCTC10476_00250, A0A380QKE9)
  (R)-S-lactoylglutathione = methylglyoxal + glutathione [RHEA:19069]
Step 2 of 2: hydroxyacylglutathione hydrolase (EC 3.1.2.6). Genes: gloB (NCTC10476_01258, A0A085U522)
  an S-(2-hydroxyacyl)glutathione + H2O = a 2-hydroxy carboxylate + glutathione + H(+) [RHEA:21864]

Pathway: methylglyoxal degradation (secondary metabolite metabolism) in Yersinia ruckeri.
